# Arachidonic acid metabolism - Cucumis melo (muskmelon)
KEGG pathway cmo00590
Organism: Cucumis melo (muskmelon) (Eukaryotes > Plants > Eudicots > Cucumber family)
Derived from the reference map by orthology, which does not show that the pathway is active here.
Class: Metabolism > Lipid metabolism

Reactions
- Phosphatidylcholine <=> Arachidonate. Phosphatidylcholine + H2O <=> 1-Acyl-sn-glycero-3-phosphocholine + Arachidonate (R01317, EC 3.1.1.4). Catalysed by secretory phospholipase A2: 103494216; TAG lipase / steryl ester hydrolase / phospholipase A2 / LPA acyltransferase: 103497252.
- Prostaglandin H2 <=> Prostaglandin E2 (R02265, EC 5.3.99.3). Catalysed by microsomal prostaglandin-E synthase 2: 103494185, 103488396.
- Prostaglandin E2 => Prostaglandin F2alpha. Prostaglandin F2alpha + NADP+ <=> Prostaglandin E2 + NADPH + H+ (R02581, EC 1.1.1.184, 1.1.1.189). Catalysed by carbonyl reductase 1: 103488873, 103502267.
- Leukotriene A4 => Leukotriene B4. Leukotriene A4 + H2O <=> Leukotriene B4 (R03057, EC 3.3.2.6). Catalysed by leukotriene-A4 hydrolase: 103501698, 103501677.
- Leukotriene C4 => Leukotriene D4. Leukotriene C4 + H2O <=> Leukotriene D4 + L-Glutamate (R09875, EC 3.4.19.14). Catalysed by gamma-glutamyltranspeptidase / glutathione hydrolase / leukotriene-C4 hydrolase: 103498319, 103485006.
